Type V secretion system in Aureispira CCB-E

Genome GCF_031326345.1 (Bacteroidota); 1 of 4 orthologous groups present.

- TamB, Autotransporter translocation and assembly protein TamB (COG2911): QP953_RS24850 (WP_309553273.1, 1739 aa)
Not found in this genome: FhaC (COG2831), Hia (COG5295), EstA (COG5571)
